Organism: Chitinibacter bivalviorum. Proteins placed by automatic annotation (unreviewed entries).

Sub-pathway: CDP-diacylglycerol from sn-glycerol 3-phosphate
Step 3 of 3: phosphatidate cytidylyltransferase (EC 2.7.7.41). Genes: HQ393_06225 (A0A7H9BI57)
  a 1,2-diacyl-sn-glycero-3-phosphate + CTP + H(+) = a CDP-1,2-diacyl-sn-glycerol + diphosphate [RHEA:16229]

Pathway: CDP-diacylglycerol biosynthesis (phospholipid metabolism) in Chitinibacter bivalviorum.
